A KEGG organism pathway
Organism: Ceratina calcarata (carpenter bee) (Eukaryotes > Animals > Insects > Hymenoptera)
Projected from a reference pathway through KEGG orthologs, so not all of it need apply to this organism.

[Interactions and regulation (reference wiring, genes placed by orthology)]
* Fadd activates Dredd.
* Dredd activates 108625912 [CASP7].
* HtrA2 inhibits Diap2/Det/108627165 [BIRC2_3].
* Diap2/Det/108627165 [BIRC2_3] inhibits 108625912 [CASP7].
* Septin4 inhibits Diap2/Det/108627165 [BIRC2_3].
* CytC/108625952 [CYC] activates 108627465 [APAF1].
* wgn indirectly activates bsk.
* bsk indirectly activates 108627465 [APAF1].
* 108627465 [APAF1] activates Dronc.
* Dronc activates 108625912 [CASP7].
* 108622113 [BUFFY] indirectly inhibits 108627465 [APAF1].
* 108625468 [BIRC7_8] inhibits 108625912 [CASP7].
* 108625468 [BIRC7_8] inhibits Dronc by ubiquitination.

[Genes]
* Fadd (108622920): uncharacterized protein LOC108622920 [K02373]
* Dredd (108627268): caspase-8-like [K04398; EC 3.4.22.61]
* 108625912: caspase-1-like [K04397; EC 3.4.22.60]
* 108623265: uncharacterized protein LOC108623265 [K04570]
* 108625952: cytochrome c iso-1/iso-2-like [K08738]
* CytC (108630923): cytochrome c [K08738]
* 108627465: apoptotic protease-activating factor 1 isoform X1 [K02084]
* HtrA2 (108623857): serine protease HTRA2, mitochondrial isoform X2 [K08669; EC 3.4.21.108]
* Septin4 (108628366): septin-2 isoform X1 [K16943]
* Diap2 (108622622): baculoviral IAP repeat-containing protein 2 [K16060]
* 108627165: baculoviral IAP repeat-containing protein 7-A-like [K16060]
* Det (108627732): baculoviral IAP repeat-containing protein 5 [K08731]
* wgn (108632132): tumor necrosis factor receptor superfamily member wengen [K16679]
* bsk (108628152): stress-activated protein kinase JNK [K04440; EC 2.7.11.24]
* Dronc (108631117): caspase Dronc [K20009; EC 3.4.22.-]
* 108622113: bcl-2-related ovarian killer protein-like isoform X4 [K20017]
* 108625468: death-associated inhibitor of apoptosis 1-like [K16061]
* Atg6 (108624796): beclin-1-like protein isoform X1 [K08334]
* Bruce (108626750): baculoviral IAP repeat-containing protein 6 isoform X1 [K10586; EC 2.3.2.23]

This pathway is Apoptosis - multiple species - Ceratina calcarata (carpenter bee).
KEGG pathway ccal04215
Class: Cellular Processes > Cell growth and death
